Secondary metabolism > phenolics > flavonoid biosynthesis > dihydroflavonols
Chenopodium quinoa, MapMan bin assignment (MapMan store resource 546)

Identifier: 9.2.2.5
Parent bin: Secondary metabolism > phenolics > flavonoid biosynthesis
Child terms with annotated genes: Secondary metabolism > phenolics > flavonoid biosynthesis > dihydroflavonols > flavonoid 3'-hydroxylase (2); Secondary metabolism > phenolics > flavonoid biosynthesis > dihydroflavonols > flavanone 3-hydroxylase (7)

Secondary metabolism > phenolics > flavonoid biosynthesis > dihydroflavonols > flavonoid 3'-hydroxylase (2):
aur62008515-ra, aur62021575-ra

Secondary metabolism > phenolics > flavonoid biosynthesis > dihydroflavonols > flavanone 3-hydroxylase (7):
aur62041911-ra aur62003368-ra aur62033907-ra aur62029466-ra aur62033906-ra aur62041908-ra aur62041909-ra
